# Ubiquinone and other terpenoid-quinone biosynthesis - Brevundimonas fontaquae
KEGG pathway bfq00130
Organism: Brevundimonas fontaquae (Prokaryotes > Bacteria > Alphaproteobacteria > Brevundimonas)
The steps and any description are KEGG's general ones. This genome's genes are matched to them by orthology.
Only part of this genome's gene assignments is listed here.
Class: Metabolism > Metabolism of cofactors and vitamins

[Reactions]
2-Methoxy-6-all-trans-polyprenyl-1,4-benzoquinol => 5-Methoxy-2-methyl-3-(all-trans-polyprenyl)benzene-1,4-diol. S-Adenosyl-L-methionine + 2-Methoxy-6-all-trans-polyprenyl-1,4-benzoquinol <=> S-Adenosyl-L-homocysteine + 5-Methoxy-2-methyl-3-(all-trans-polyprenyl)benzene-1,4-diol (R09737, EC 2.1.1.201). Catalysed by demethylmenaquinone methyltransferase / 2-methoxy-6-polyprenyl-1,4-benzoquinol methylase: JX001_01485.
Demethylmenaquinol => Menaquinol. Demethylmenaquinol + S-Adenosyl-L-methionine <=> Menaquinol + S-Adenosyl-L-homocysteine (R09736, EC 2.1.1.163). Catalysed by demethylmenaquinone methyltransferase / 2-methoxy-6-polyprenyl-1,4-benzoquinol methylase: JX001_01485.
4-Hydroxy-3-polyprenylbenzoate => 2-Polyprenylphenol. 2-Polyprenylphenol + CO2 <=> 4-Hydroxy-3-polyprenylbenzoate (R04985, EC 4.1.1.98). Catalysed by 4-hydroxy-3-polyprenylbenzoate decarboxylase: JX001_13620.
2-Polyprenyl-6-hydroxyphenol => 2-Polyprenyl-6-methoxyphenol. 2-Polyprenyl-6-hydroxyphenol + S-Adenosyl-L-methionine <=> 2-Polyprenyl-6-methoxyphenol + S-Adenosyl-L-homocysteine (R08769, EC 2.1.1.222). Catalysed by 2-polyprenyl-6-hydroxyphenyl methylase / 3-demethylubiquinone-9 3-methyltransferase: ubiG (JX001_00870).
3-Demethylubiquinol => Ubiquinol. S-Adenosyl-L-methionine + 3-Demethylubiquinol <=> S-Adenosyl-L-homocysteine + Ubiquinol (R12657, EC 2.1.1.64). Catalysed by 2-polyprenyl-6-hydroxyphenyl methylase / 3-demethylubiquinone-9 3-methyltransferase: ubiG.
Phylloquinone => Phylloquinol. Phylloquinone + NADH + H+ <=> Phylloquinol + NAD+ (R03816, EC 1.6.5.2). Catalysed by NAD(P)H dehydrogenase (quinone): wrbA (JX001_10735).
Menaquinone => Menaquinol. Menaquinone + H+ + NADH <=> Menaquinol + NAD+ (R02964, EC 1.6.5.2). Catalysed by NAD(P)H dehydrogenase (quinone): wrbA.
3-(4-Hydroxyphenyl)pyruvate => Homogentisate. 3-(4-Hydroxyphenyl)pyruvate + Oxygen <=> Homogentisate + CO2 (R02521, EC 1.13.11.27). Catalysed by 4-hydroxyphenylpyruvate dioxygenase: hppD (JX001_04630).
2-Polyprenyl-6-methoxy-1,4-benzoquinone + S-Adenosyl-L-methionine <=> 2-Polyprenyl-3-methyl-6-methoxy-1,4-benzoquinone + S-Adenosyl-L-homocysteine (R08774). Catalysed by demethylmenaquinone methyltransferase / 2-methoxy-6-polyprenyl-1,4-benzoquinol methylase: JX001_01485.
